One subsystem of EMBL GEMs Legionella quinlivanii CDC 1442 AUS E, a genome-scale metabolic model of Legionella quinlivanii CDC 1442 AUS E: 16 reactions and 8 genes.
The model file names no subsystems; reactions are grouped by the subsystem or pathway that their identifiers have in BiGG, VMH, KEGG or MetaCyc, so a group may be only a fragment of its pathway.

1. Lysine oxygenase, EC 1.13.12.2
   L-Lysine + O2 -> CO2 + H+ + H2O + 5-Aminopentanamide  (cytosol)

2. APENTAMAH, EC 3.5.1.30
   H2O + 5-Aminopentanamide -> 5-Aminopentanoate + Ammonia  (cytosol)

3. 5-aminopentanoate:2-oxoglutarate aminotransferase, EC 2.6.1.48
   2-Oxoglutarate + 5-Aminopentanoate <-> L-Glutamate + 5-Oxopentanoate  (cytosol)
   Genes: WP_058507195.1

4. 2 aminoadipate transaminase, EC 2.6.1.39
   L-Glutamate + 2 Oxoadipate <-> 2-Oxoglutarate + L 2 Aminoadipate  (cytosol)

5. D Lysine2 oxoglutarate aminotransferase
   2-Oxoglutarate + D-Lysine <-> D-Glutamate + 6-Amino-2-oxohexanoate  (cytosol)

6. PPD2CSPp spontaneous cyclization reaction
   6-Amino-2-oxohexanoate <-> H2O + Delta1-Piperideine-2-carboxylate  (cytosol)

7. L PipecolateNADP 2 oxidoreductase, EC 1.5.1.21
   H+ + NADPH + Delta1-Piperideine-2-carboxylate -> NADP+ + L-Pipecolate  (cytosol)

8. L Pipecolateoxygen 1 6 oxidoreductase, EC 1.5.3.7
   O2 + L-Pipecolate -> H+ + Hydrogen peroxide + 2,3,4,5-Tetrahydropyridine-2-carboxylate  (cytosol)

9. AAPSAS, EC 1.2.1.31, 1.4.1.18
   H+ + H2O + 2,3,4,5-Tetrahydropyridine-2-carboxylate <-> L 2 Aminoadipate 6 semialdehyde  (cytosol)

10. L-aminoadipate-semialdehyde dehydrogenase (NADH), EC 1.2.1.31
   H2O + NAD+ + L 2 Aminoadipate 6 semialdehyde -> 2 H+ + NADH + L 2 Aminoadipate  (cytosol)
   Genes: WP_058506542.1

11. Glutarate-semialdehyde:NAD+ oxidoreductase, EC 1.2.1.20
   H2O + NAD+ + 5-Oxopentanoate -> 2 H+ + NADH + Glutarate  (cytosol)
   Genes: WP_058506224.1 or WP_058506644.1

12. Glutaryl-CoA synthetase, EC 6.2.1.6
   ATP + CoA + Glutarate -> ADP + Phosphate + Glutaryl-CoA  (cytosol)
   Genes: WP_058507100.1

13. Glutaryl-CoA dehydrogenase (citosol), EC 1.3.99.7
   FAD + H+ + Glutaryl-CoA -> Crotonoyl-CoA + CO2 + FADH2  (cytosol)
   Genes: WP_058506256.1

14. Lysine racemase, EC 5.1.1.9
   L-Lysine <-> D-Lysine  (cytosol)

15. 2 Oxoadipatelipoamde 2 oxidoreductase decarboxylating and acceptor succinylating, EC 1.2.4.2
   H+ + 2 Oxoadipate + Lipoamide -> CO2 + S-Glutaryldihydrolipoamide  (cytosol)
   Genes: WP_058507098.1

16. Glutaryl CoAdihydrolipoamide S succinyltransferase, EC 2.3.1.61
   CoA + S-Glutaryldihydrolipoamide -> Dihydrolipoamide + Glutaryl-CoA  (cytosol)
   Genes: WP_058507097.1

Subsystem: Lysine metabolism